Organism: Plasmodium coatneyi. Proteins placed by automatic annotation (unreviewed entries).

Sub-pathway: 5-amino-1-(5-phospho-D-ribosyl)imidazole-4-carboxamide from 5-amino-1-(5-phospho-D-ribosyl)imidazole-4-carboxylate
Step 2 of 2: adenylosuccinate lyase (EC 4.3.2.2). Genes: PCOAH_00008570 (A0A1B1DV73)
  N(6)-(1,2-dicarboxyethyl)-AMP = fumarate + AMP [RHEA:16853]
  (2S)-2-[5-amino-1-(5-phospho-beta-D-ribosyl)imidazole-4-carboxamido]succinate = 5-amino-1-(5-phospho-beta-D-ribosyl)imidazole-4-carboxamide + fumarate [RHEA:23920]

Pathway: IMP biosynthesis via de novo pathway (purine metabolism) in Plasmodium coatneyi.
